Tetrahydrofolate biosynthesis in Actinomadura physcomitrii

Class: Cofactor biosynthesis. Proteins placed by automatic annotation (unreviewed entries).

Sub-pathway: 2-amino-4-hydroxy-6-hydroxymethyl-7,8-dihydropteridine diphosphate from 7,8-dihydroneopterin triphosphate
Step 3 of 4: dihydroneopterin aldolase (EC 4.1.2.25). Genes: folB (F8568_017530, A0A6I4M8X5)
  7,8-dihydroneopterin = 6-hydroxymethyl-7,8-dihydropterin + glycolaldehyde [RHEA:10540]
Step 4 of 4: 2-amino-4-hydroxy-6-hydroxymethyldihydropteridine diphosphokinase (EC 2.7.6.3). Genes: folK (F8568_017525, A0A6I4M8V9)
  6-hydroxymethyl-7,8-dihydropterin + ATP = (7,8-dihydropterin-6-yl)methyl diphosphate + AMP + H(+) [RHEA:11412]

Not placed at a step:
Other members. Genes: folP (F8568_030570, A0A6I4MJ44)
